Organism: Calidifontibacter indicus. Proteins placed by automatic annotation (unreviewed entries).

Sub-pathway: sn-glycerol 3-phosphate from glycerol
Step 1 of 1: glycerol kinase (EC 2.7.1.30). Genes: glpK (DFJ65_0826, A0A3D9UK71)
  glycerol + ATP = sn-glycerol 3-phosphate + ADP + H(+) [RHEA:21644]

Pathway: glycerol degradation via glycerol kinase pathway (polyol metabolism) in Calidifontibacter indicus.
